A KEGG organism pathway
Organism: Fragilariopsis cylindrus (Eukaryotes > Protists > Stramenopiles > Diatoms)
The steps and any description are KEGG's general ones. This genome's genes are matched to them by orthology.
Only part of this genome's gene assignments is listed here.

Reaction sequence 1 (genes listed for only part of it)
1) GTP => Formamidopyrimidine nucleoside triphosphate. GTP + H2O <=> Formamidopyrimidine nucleoside triphosphate (R00428, EC 3.5.4.16). Catalysed by GTP cyclohydrolase IA: FRACYDRAFT_179413.
2) Formamidopyrimidine nucleoside triphosphate => 2,5-Diaminopyrimidine nucleoside triphosphate. Formamidopyrimidine nucleoside triphosphate + H2O <=> 2,5-Diaminopyrimidine nucleoside triphosphate + Formate (R05046, EC 3.5.4.16). Catalysed by GTP cyclohydrolase IA: FRACYDRAFT_179413.
3) 2,5-Diaminopyrimidine nucleoside triphosphate <=> 2,5-Diamino-6-(5'-triphosphoryl-3',4'-trihydroxy-2'-oxopentyl)-amino-4-oxopyrimidine (R05048, EC 3.5.4.16). Catalysed by GTP cyclohydrolase IA: FRACYDRAFT_179413.
4) 2,5-Diamino-6-(5'-triphosphoryl-3',4'-trihydroxy-2'-oxopentyl)-amino-4-oxopyrimidine => 7,8-Dihydroneopterin 3'-triphosphate. 7,8-Dihydroneopterin 3'-triphosphate + H2O <=> 2,5-Diamino-6-(5'-triphosphoryl-3',4'-trihydroxy-2'-oxopentyl)-amino-4-oxopyrimidine (R04639, EC 3.5.4.16). Catalysed by GTP cyclohydrolase IA: FRACYDRAFT_179413.
5) 7,8-Dihydroneopterin 3'-triphosphate => Dihydroneopterin phosphate. Reaction R04638.
6) Dihydroneopterin phosphate => 7,8-Dihydroneopterin. Reaction R04621.
- Alternative to steps 5-6: 7,8-Dihydroneopterin 3'-triphosphate => 7,8-Dihydroneopterin. 7,8-Dihydroneopterin 3'-triphosphate + 3 H2O <=> 7,8-Dihydroneopterin + 3 Orthophosphate (R04620, EC 3.1.3.1). Catalysed by alkaline phosphatase D: FRACYDRAFT_162308.
7) 7,8-Dihydroneopterin => 6-(Hydroxymethyl)-7,8-dihydropterin. Reaction R03504.
8) 6-(Hydroxymethyl)-7,8-dihydropterin => 6-Hydroxymethyl-7,8-dihydropterin diphosphate. Reaction R03503.
9) From the product of step 7: 6-(Hydroxymethyl)-7,8-dihydropterin => Dihydropteroate. Reaction R03066.
10) From the product of step 8: 6-Hydroxymethyl-7,8-dihydropterin diphosphate => Dihydropteroate. Reaction R03067.
11) Dihydropteroate => Dihydrofolate. ATP + Dihydropteroate + L-Glutamate <=> ADP + Orthophosphate + Dihydrofolate (R02237, EC 6.3.2.12, 6.3.2.17). Catalysed by folylpolyglutamate synthase: FRACYDRAFT_179475; dihydrofolate synthase / folylpolyglutamate synthase: FRACYDRAFT_267244.
12) Dihydrofolate <=> Tetrahydrofolate. Tetrahydrofolate + NAD+ <=> Dihydrofolate + NADH + H+ (R00936, EC 1.5.1.3). Catalysed by dihydrofolate reductase / thymidylate synthase: FRACYDRAFT_157897. Alternatively: Tetrahydrofolate + NADP+ <=> Dihydrofolate + NADPH + H+ (R00939, EC 1.5.1.3). Catalysed by dihydrofolate reductase / thymidylate synthase: FRACYDRAFT_157897.

Further reactions
- GTP => 2,5-Diamino-6-(5-phospho-D-ribosylamino)pyrimidin-4(3H)-one. GTP + 4 H2O <=> Formate + 2,5-Diamino-6-(5-phospho-D-ribosylamino)pyrimidin-4(3H)-one + 2 Orthophosphate (R00425, EC 3.5.4.25). Catalysed by 3,4-dihydroxy 2-butanone 4-phosphate synthase / GTP cyclohydrolase II: FRACYDRAFT_172456.
- 6-Pyruvoyltetrahydropterin => Tetrahydrobiopterin. Tetrahydrobiopterin + 2 NADP+ <=> 6-Pyruvoyltetrahydropterin + 2 NADPH + 2 H+ (R08208, EC 1.1.1.153). Catalysed by sepiapterin reductase: FRACYDRAFT_267066.
- Dihydrofolate <=> Folate. Dihydrofolate + NAD+ <=> Folate + NADH + H+ (R02235, EC 1.5.1.3). Catalysed by dihydrofolate reductase / thymidylate synthase: FRACYDRAFT_157897.
- Folate => Tetrahydrofolate. Tetrahydrofolate + 2 NAD+ <=> Folate + 2 NADH + 2 H+ (R00937, EC 1.5.1.3). Catalysed by dihydrofolate reductase / thymidylate synthase: FRACYDRAFT_157897.
- Tetrahydrofolate <=> THF-L-glutamate. ATP + Tetrahydrofolate + L-Glutamate <=> ADP + Orthophosphate + THF-L-glutamate (R00942, EC 6.3.2.17). Catalysed by folylpolyglutamate synthase: FRACYDRAFT_179475; dihydrofolate synthase / folylpolyglutamate synthase: FRACYDRAFT_267244.
- Folate => Tetrahydrofolate. Tetrahydrofolate + 2 NADP+ <=> Folate + 2 NADPH + 2 H+ (R00940, EC 1.5.1.3). Catalysed by dihydrofolate reductase / thymidylate synthase: FRACYDRAFT_157897.
- Dihydrofolate <=> Folate. Dihydrofolate + NADP+ <=> Folate + NADPH + H+ (R02236, EC 1.5.1.3). Catalysed by dihydrofolate reductase / thymidylate synthase: FRACYDRAFT_157897.
- 6-Pyruvoyltetrahydropterin => 6-Lactoyl-5,6,7,8-tetrahydropterin. 6-Lactoyl-5,6,7,8-tetrahydropterin + NADP+ <=> 6-Pyruvoyltetrahydropterin + NADPH + H+ (R04285, EC 1.1.1.184). Catalysed by carbonyl reductase 1: FRACYDRAFT_248070, FRACYDRAFT_261152.
- 6-Lactoyl-5,6,7,8-tetrahydropterin => Tetrahydrobiopterin. Tetrahydrobiopterin + NADP+ <=> 6-Lactoyl-5,6,7,8-tetrahydropterin + NADPH + H+ (R01813, EC 1.1.1.153). Catalysed by sepiapterin reductase: FRACYDRAFT_267066.
- Tetrahydrobiopterin => 4a-Hydroxytetrahydrobiopterin. L-Phenylalanine + Tetrahydrobiopterin + Oxygen <=> L-Tyrosine + 4a-Hydroxytetrahydrobiopterin (R07211, EC 1.14.16.1). Catalysed by phenylalanine-4-hydroxylase: PAH (FRACYDRAFT_188526).
- 4a-Hydroxytetrahydrobiopterin => Dihydrobiopterin. 4a-Hydroxytetrahydrobiopterin <=> Dihydrobiopterin + H2O (R04734, EC 4.2.1.96). Catalysed by 4a-hydroxytetrahydrobiopterin dehydratase: FRACYDRAFT_164417, FRACYDRAFT_212618.
- Sepiapterin => 7,8-Dihydrobiopterin. 7,8-Dihydrobiopterin + NADP+ <=> Sepiapterin + NADPH + H+ (R02975, EC 1.1.1.153, 1.1.1.184). Catalysed by sepiapterin reductase: FRACYDRAFT_267066; carbonyl reductase 1: FRACYDRAFT_248070, FRACYDRAFT_261152.
- 6-Pyruvoyltetrahydropterin => 6-(1'-Hydroxy-2'-oxopropyl)-tetrahydropterin. 6-(1'-Hydroxy-2'-oxopropyl)-tetrahydropterin + NADP+ <=> 6-Pyruvoyltetrahydropterin + NADPH + H+ (R11763, EC 1.1.1.153). Catalysed by sepiapterin reductase: FRACYDRAFT_267066.
- THF-polyglutamate <=> THF-polyglutamate. ATP + THF-polyglutamate(n) + L-Glutamate <=> ADP + Orthophosphate + THF-polyglutamate(n+1) (R04241, EC 6.3.2.17). Catalysed by folylpolyglutamate synthase: FRACYDRAFT_179475; dihydrofolate synthase / folylpolyglutamate synthase: FRACYDRAFT_267244.

This pathway is Folate biosynthesis - Fragilariopsis cylindrus.
KEGG pathway fcy00790
Class: Metabolism > Metabolism of cofactors and vitamins
